Lipopolysaccharide Biosynthesis / Recycling in Prevotella ihumii Marseille P3385
Subsystem of EMBL GEMs Prevotella ihumii Marseille P3385, a genome-scale metabolic model of Prevotella ihumii Marseille P3385. It holds 25 reactions and 13 genes.
The model file names no subsystems; reactions are grouped by the subsystem or pathway that their identifiers have in BiGG, VMH, KEGG or MetaCyc, so a group may be only a fragment of its pathway.

1. 3-deoxy -D-manno-octulosonic -acid 8-phosphate synthase (KDOPS), EC 2.5.1.55
   D-Arabinose 5-phosphate + H2O + Phosphoenolpyruvate -> 3-Deoxy-D-manno-octulosonate 8-phosphate + Phosphate  (cytosol)
   Genes: WP_077197415.1

2. 3-deoxy-manno-octulosonate-8-phosphatase (KDOPP), EC 3.1.3.45
   H2O + 3-Deoxy-D-manno-octulosonate 8-phosphate -> 3-Deoxy-D-manno-2-octulosonate + Phosphate  (cytosol)
   Genes: WP_077197132.1

3. 3-deoxy-manno-octulosonate cytidylyltransferase (KDOCT2), EC 2.7.7.38
   CTP + 3-Deoxy-D-manno-2-octulosonate -> CMP-3-deoxy-D-manno-octulosonate + Diphosphate  (cytosol)
   Genes: WP_077197220.1

4. 3-deoxy-D-manno-octulosonic acid transferase (MOAT), EC 2.4.99.12
   CMP-3-deoxy-D-manno-octulosonate + 2,3,2'3'-Tetrakis(beta-hydroxymyristoyl)-D-glucosaminyl-1,6-beta-D-glucosamine 1,4'-bisphosphate -> CMP + H+ + KDO-lipid IV(A)  (cytosol)
   Genes: WP_077197606.1

5. 3-deoxy-D-manno-octulosonic acid transferase (MOAT2), EC 2.4.99.13
   CMP-3-deoxy-D-manno-octulosonate + KDO-lipid IV(A) -> CMP + H+ + KDO(2)-lipid IV(A)  (cytosol)
   Genes: WP_077197606.1

6. Endotoxin Synthesis (lauroyl transferase) (EDTXS1), EC 2.3.1.241
   Dodecanoyl-ACP (n-C12:0ACP) + KDO(2)-lipid IV(A) -> Acyl carrier protein + KDO(2)-lipid IV(A) with laurate  (cytosol)

7. UDP-N-acetylglucosamine acyltransferase (UAGAAT), EC 2.3.1.129
   (R)-3-Hydroxytetradecanoyl-[acyl-carrier protein] + UDP-N-acetyl-D-glucosamine <-> Acyl carrier protein + UDP-3-O-(3-hydroxytetradecanoyl)-N-acetylglucosamine  (cytosol)
   Genes: WP_077195860.1 or (WP_077195860.1 and WP_077196940.1)

8. UDP-3-O-acetylglucosamine deacetylase (UHGADA), EC 3.5.1.108
   H2O + UDP-3-O-(3-hydroxytetradecanoyl)-N-acetylglucosamine -> Acetate + UDP-3-O-(3-hydroxytetradecanoyl)-D-glucosamine  (cytosol)
   Genes: WP_077195859.1

9. UDP-3-O-(3-hydroxymyristoyl)glucosamine acyltransferase (U23GAAT), EC 2.3.1.191
   (R)-3-Hydroxytetradecanoyl-[acyl-carrier protein] + UDP-3-O-(3-hydroxytetradecanoyl)-D-glucosamine -> Acyl carrier protein + H+ + UDP-2,3-bis(3-hydroxytetradecanoyl)glucosamine  (cytosol)
   Genes: WP_077195858.1

10. Lipid A disaccaride synthase (LPADSS), EC 2.4.1.182
   2,3-Bis(3-hydroxytetradecanoyl)-beta-D-glucosaminyl 1-phosphate + UDP-2,3-bis(3-hydroxytetradecanoyl)glucosamine -> H+ + Lipid A Disaccharide + UDP  (cytosol)
   Genes: WP_077195434.1

11. Tetraacyldisaccharide 4'kinase (TDSK), EC 2.7.1.130
   ATP + Lipid A Disaccharide -> ADP + H+ + 2,3,2'3'-Tetrakis(beta-hydroxymyristoyl)-D-glucosaminyl-1,6-beta-D-glucosamine 1,4'-bisphosphate  (cytosol)
   Genes: WP_077195957.1

12. UDP-sugar hydrolase (USHD), EC 3.6.1.54
   H2O + UDP-2,3-bis(3-hydroxytetradecanoyl)glucosamine -> 2 H+ + 2,3-Bis(3-hydroxytetradecanoyl)-beta-D-glucosaminyl 1-phosphate + UMP  (cytosol)
   Genes: WP_077196942.1

13. Endotoxin Synthesis (myristoyl transferase) (EDTXS2), EC 2.3.1.243
   KDO(2)-lipid IV(A) with laurate + Myristoyl-ACP (n-C14:0ACP) -> Acyl carrier protein + KDO(2)-lipid (A)  (cytosol)

14. Lipid A transport via ABC system (periplasm) (LIPAabcpp)
   ATP [cytosol] + H2O [cytosol] + KDO(2)-lipid (A) [cytosol] -> ADP [cytosol] + H+ [cytosol] + Phosphate [cytosol] + KDO(2)-lipid (A) [periplasm]
   Genes: WP_077197030.1

15. Phosphoethanolamine transferase (c-C16:1) (PETNT161pp)
   KDO(2)-lipid (A) + Phosphatidylethanolamine (dihexadec-9enoyl, n-C16:1) -> 1,2-Diacyl-sn-glycerol (dihexadec-9-enoyl, n-C16:1) + Phosphoethanolamine KDO(2)-lipid (A)  (periplasm)
   Genes: WP_084793517.1

16. Phosphoethanolamine lipid A transport via vector (periplasm to extracellular) (ENLIPAtex)
   Phosphoethanolamine KDO(2)-lipid (A) [periplasm] -> Phosphoethanolamine KDO(2)-lipid (A) [extracellular space]

17. Phosphoethanolamine transferase (c-C16:1) (PETNT181pp)
   KDO(2)-lipid (A) + Phosphatidylethanolamine (dioctadec-11-enoyl, n-C18:1) -> 1,2-Diacyl-sn-glycerol (dioctadec-11-enoyl, n-C18:1) + Phosphoethanolamine KDO(2)-lipid (A)  (periplasm)
   Genes: WP_084793517.1

18. Endotoxin Synthesis (palmitoleoyl ACP) (EDTXS3)
   Cis-hexadec-9-enoyl-[acyl-carrier protein] (n-C16:1) + KDO(2)-lipid IV(A) -> Acyl carrier protein + KDO(2)-lipid IV(A) with palmitoleoyl  (cytosol)

19. Endotoxin Synthesis (myristoyl transferase) (EDTXS4)
   KDO(2)-lipid IV(A) with palmitoleoyl + Myristoyl-ACP (n-C14:0ACP) -> Acyl carrier protein + Cold adapted KDO(2)-lipid (A)  (cytosol)

20. Lipid (cold) A transport via ABC system (periplasm) (LIPACabcpp)
   ATP [cytosol] + H2O [cytosol] + Cold adapted KDO(2)-lipid (A) [cytosol] -> ADP [cytosol] + H+ [cytosol] + Phosphate [cytosol] + Cold adapted KDO(2)-lipid (A) [periplasm]
   Genes: WP_077197030.1

21. Cold lipid A transport via vector (periplasm to extracellular) (CLIPAtex)
   Cold adapted KDO(2)-lipid (A) [periplasm] -> Cold adapted KDO(2)-lipid (A) [extracellular space]

22. Galactosyltransferase LPS O antigen biosynthesis (OGLT)
   Undecaprenyl phosphate + UDPgalactose -> UMP + Undecaprenyl-diphosphate-galactose  (cytosol)

23. Rhamnosyl transferase LPS O antigen biosynthesis (ORLT)
   DTDP-L-rhamnose + Undecaprenyl-diphosphate-galactose -> DTDP + H+ + Undecaprenyl-diphosphate-galactose-rhamnose  (cytosol)

24. Mannosyl transferase LPS O antigen biosynthesis (OMLT)
   GDP-D-mannose + Undecaprenyl-diphosphate-galactose-rhamnose -> GDP + H+ + Undecaprenyl-diphosphate-galactose-rhamnose-mannose  (cytosol)

25. Abequosyl transferase LPS O antigen biosynthesis (OALT)
   Undecaprenyl-diphosphate-galactose-rhamnose-mannose + CDP-abequose -> CDP + H+ + Undecaprenyl diphosphate galactose-rhamnose-mannose-abequose  (cytosol)